Phospholipid metabolism in Maritalea myrionectae

Class: Lipid metabolism. Proteins placed by automatic annotation (unreviewed entries).

Member: acyl phosphate:glycerol-3-phosphate acyltransferase (EC 2.3.1.275). Genes: plsY (MXMO3_01931, A0A2R4MET4)
  an acyl phosphate + sn-glycerol 3-phosphate = a 1-acyl-sn-glycero-3-phosphate + phosphate [RHEA:34075]
Member: phosphate acyltransferase (EC 2.3.1.274). Genes: plsX (MXMO3_02278, A0A2R4MFG7)
  a fatty acyl-[ACP] + phosphate = an acyl phosphate + holo-[ACP] [RHEA:42292]
